# Enzyme classification

Organism: Cucumis sativus
Source: MapMan bin assignment (MapMan store resource 536)

Enzyme classification > EC_1 oxidoreductases (343):
csav3_5g030910 csav3_2g009140 csav3_4g034800 csav3_5g030310 csav3_1g007730 csav3_1g030030 csav3_3g042420 csav3_5g008370 csav3_5g003520 csav3_6g007560 csav3_4g023890 csav3_3g004680 csav3_3g041420 csav3_7g027160 csav3_5g039240 csav3_6g043650 csav3_3g044620 csav3_5g003460 csav3_2g002740 csav3_ung218460 csav3_1g043190 csav3_1g000030 csav3_6g043610 csav3_3g012240 csav3_5g035110
csav3_1g037070 csav3_3g001960 csav3_1g009090 csav3_5g033460 csav3_1g001120 csav3_2g006390 csav3_7g032850 csav3_4g034790 csav3_2g014830 csav3_3g044650 csav3_5g003850 csav3_2g027780 csav3_1g008970 csav3_3g009510 csav3_5g027250 csav3_2g009070 csav3_7g006670 csav3_3g039940 csav3_3g049420 csav3_5g003830 csav3_6g042390 csav3_3g012270 csav3_1g037030 csav3_1g037470 csav3_2g035650
csav3_5g003960 csav3_6g045880 csav3_3g031260 csav3_1g037110 csav3_3g031760 csav3_2g006460 csav3_1g008990 csav3_1g035670 csav3_6g032400 csav3_3g030860 csav3_4g032760 csav3_5g015180 csav3_6g022360 csav3_5g003840 csav3_4g023860 csav3_1g044060 csav3_3g001950 csav3_3g044750 csav3_5g037020 csav3_1g039650 csav3_4g028550 csav3_2g006440 csav3_1g001170 csav3_5g000850 csav3_5g011150
csav3_1g004440 csav3_1g037540 csav3_1g009100 csav3_2g001870 csav3_ung227910 csav3_5g030900 csav3_2g028920 csav3_7g000090 csav3_2g036320 csav3_2g035340 csav3_5g012370 csav3_5g030140 csav3_6g002020 csav3_4g017620 csav3_4g007210 csav3_3g044700 csav3_3g047810 csav3_3g003570 csav3_4g017610 csav3_3g046050 csav3_7g006690 csav3_4g003260 csav3_3g032300 csav3_3g034610 csav3_4g024200
csav3_7g008890 csav3_6g000540 csav3_2g001880 csav3_6g052530 csav3_3g016160 csav3_1g009000 csav3_6g007600 csav3_5g030840 csav3_5g030850 csav3_4g004330 csav3_7g000120 csav3_4g037070 csav3_5g030820 csav3_6g007550 csav3_1g042200 csav3_2g006420 csav3_5g033440 csav3_1g037100 csav3_5g003490 csav3_2g026310 csav3_2g035450 csav3_4g004340 csav3_3g019040 csav3_2g005360 csav3_1g008980
csav3_4g034850 csav3_2g010580 csav3_7g027400 csav3_3g033310 csav3_1g043200 csav3_3g005490 csav3_3g012250 csav3_4g004090 csav3_1g028070 csav3_1g037480 csav3_1g004990 csav3_2g036280 csav3_2g014820 csav3_6g042360 csav3_2g035320 csav3_6g043630 csav3_4g005700 csav3_6g052570 csav3_3g002550 csav3_6g043620 csav3_4g037360 csav3_3g012230 csav3_6g045840 csav3_1g014810 csav3_6g052330
csav3_4g017670 csav3_1g037510 csav3_4g003210 csav3_7g003530 csav3_1g007520 csav3_5g035880 csav3_6g052580 csav3_5g030830 csav3_7g006220 csav3_2g035440 csav3_3g030870 csav3_4g032670 csav3_1g028300 csav3_3g044970 csav3_3g039060 csav3_1g043210 csav3_7g006240 csav3_5g003510 csav3_3g028530 csav3_3g009480 csav3_3g044680 csav3_5g030860 csav3_6g052550 csav3_2g005350 csav3_2g033050
csav3_5g004650 csav3_3g034620 csav3_4g003990 csav3_6g046570 csav3_7g025110 csav3_4g007200 csav3_5g015610 csav3_3g032310 csav3_5g001380 csav3_6g033750 csav3_5g005790 csav3_1g010660 csav3_2g006380 csav3_2g023210 csav3_1g007050 csav3_5g020610 csav3_5g026900 csav3_6g045860 csav3_6g045900 csav3_1g046220 csav3_2g028820 csav3_6g052540 csav3_1g008960 csav3_5g013140 csav3_3g012260
csav3_7g006680 csav3_3g044640 csav3_1g037460 csav3_7g000100 csav3_1g034560 csav3_6g008980 csav3_3g043450 csav3_6g042340 csav3_5g030920 csav3_3g044690 csav3_3g044960 csav3_2g009060 csav3_1g009010 csav3_6g007540 csav3_3g018840 csav3_5g002710 csav3_6g051310 csav3_5g026940 csav3_6g045870 csav3_1g037050 csav3_5g017240 csav3_1g036510 csav3_7g027420 csav3_5g035100 csav3_1g009080
csav3_2g012920 csav3_3g044710 csav3_3g026530 csav3_7g027110 csav3_5g017570 csav3_2g036290 csav3_2g032090 csav3_4g025330 csav3_2g023200 csav3_6g045910 csav3_2g036340 csav3_2g014810 csav3_6g052560 csav3_5g030890 csav3_2g023220 csav3_6g049820 csav3_2g035960 csav3_2g036300 csav3_5g035120 csav3_1g005350 csav3_3g012290 csav3_7g031290 csav3_2g018020 csav3_3g018640 csav3_2g006370
csav3_3g044670 csav3_1g008950 csav3_4g034840 csav3_4g034860 csav3_1g009060 csav3_1g007710 csav3_1g040830 csav3_3g012300 csav3_7g001430 csav3_6g000290 csav3_5g003470 csav3_3g030690 csav3_3g036710 csav3_2g017840 csav3_3g022960 csav3_5g003820 csav3_1g009030 csav3_5g033450 csav3_5g005800 csav3_4g025870 csav3_5g030930 csav3_2g026770 csav3_4g005260 csav3_2g036360 csav3_6g044830
csav3_2g006470 csav3_4g037630 csav3_3g044720 csav3_1g037490 csav3_3g044980 csav3_7g008930 csav3_1g037530 csav3_3g040220 csav3_4g028150 csav3_1g037080 csav3_6g001080 csav3_5g029550 csav3_2g035460 csav3_5g025120 csav3_5g030870 csav3_3g017740 csav3_1g009020 csav3_1g028310 csav3_2g016920 csav3_3g032320 csav3_1g005340 csav3_7g008910 csav3_5g005960 csav3_4g025310 csav3_7g008900
csav3_6g045850 csav3_2g035310 csav3_7g027410 csav3_5g023360 csav3_1g009050 csav3_4g025320 csav3_2g001960 csav3_6g043000 csav3_6g042350 csav3_4g009640 csav3_7g007650 csav3_5g013150 csav3_1g042040 csav3_1g007770 csav3_4g003090 csav3_6g042380 csav3_1g028060 csav3_2g036310 csav3_5g003810 csav3_1g037520 csav3_5g004760 csav3_3g017190 csav3_2g018010 csav3_6g038010 csav3_6g051290
csav3_4g025340 csav3_ung227890 csav3_4g025300 csav3_6g038170 csav3_3g044660 csav3_7g027450 csav3_6g039610 csav3_6g045890 csav3_1g011060 csav3_4g000540 csav3_3g044740 csav3_1g008940 csav3_3g031270 csav3_7g021550 csav3_6g051300 csav3_1g006140 csav3_3g012280 csav3_4g017640

Enzyme classification > EC_2 transferases (330):
csav3_5g012320, csav3_3g031220, csav3_6g045350, csav3_4g005540, csav3_7g006620, csav3_7g006890, csav3_6g013080, csav3_4g023190, csav3_1g007950, csav3_3g030210, csav3_4g035970, csav3_6g046520, csav3_ung223600, csav3_1g007780, csav3_7g035030, csav3_7g006600, csav3_3g002000, csav3_2g011510, csav3_7g001420, csav3_4g024000, csav3_1g014570, csav3_4g023970, csav3_3g048830, csav3_5g010320, csav3_7g025280,
csav3_5g023020, csav3_3g004000, csav3_3g023670, csav3_5g027790, csav3_4g032450, csav3_5g038520, csav3_7g027530, csav3_7g006590, csav3_6g009300, csav3_5g034500, csav3_ung227870, csav3_1g044870, csav3_3g033990, csav3_3g016580, csav3_2g035510, csav3_5g031220, csav3_3g027450, csav3_4g032440, csav3_3g044170, csav3_5g029910, csav3_6g016820, csav3_7g003250, csav3_7g006630, csav3_6g004730, csav3_3g031880,
csav3_7g035100, csav3_4g032410, csav3_6g040340, csav3_6g015940, csav3_4g032490, csav3_7g006640, csav3_7g006580, csav3_5g011240, csav3_7g002840, csav3_7g001370, csav3_1g005130, csav3_4g023200, csav3_2g025210, csav3_4g003820, csav3_1g006780, csav3_4g032280, csav3_5g029350, csav3_2g035770, csav3_3g036340, csav3_1g001640, csav3_1g021870, csav3_6g044930, csav3_7g035080, csav3_5g027900, csav3_2g007960,
csav3_4g023990, csav3_4g007040, csav3_7g001390, csav3_4g030100, csav3_4g034510, csav3_6g002910, csav3_1g033880, csav3_7g003220, csav3_5g005340, csav3_2g035810, csav3_7g035010, csav3_1g042430, csav3_ung227860, csav3_5g031200, csav3_4g029480, csav3_3g009370, csav3_5g013880, csav3_7g001380, csav3_2g036540, csav3_1g010100, csav3_1g039690, csav3_6g038040, csav3_3g008760, csav3_7g025300, csav3_3g004030,
csav3_3g020720, csav3_1g025560, csav3_2g018230, csav3_3g014530, csav3_3g033930, csav3_6g014190, csav3_7g008170, csav3_1g006840, csav3_6g015950, csav3_5g038490, csav3_5g031700, csav3_7g026180, csav3_7g033220, csav3_5g015360, csav3_3g033880, csav3_7g031680, csav3_4g023960, csav3_4g003620, csav3_1g039700, csav3_3g000230, csav3_7g035020, csav3_3g041980, csav3_6g036210, csav3_6g009280, csav3_7g032720,
csav3_1g030900, csav3_4g028860, csav3_4g032420, csav3_1g045360, csav3_2g030070, csav3_5g014710, csav3_3g036350, csav3_2g035760, csav3_7g006020, csav3_4g003640, csav3_4g003660, csav3_6g000650, csav3_4g023940, csav3_7g006010, csav3_1g033030, csav3_4g032290, csav3_1g011630, csav3_7g031690, csav3_1g031460, csav3_3g017460, csav3_1g017270, csav3_3g004020, csav3_3g008230, csav3_4g034500, csav3_5g037740,
csav3_6g046510, csav3_1g006820, csav3_1g009360, csav3_1g031400, csav3_4g002280, csav3_3g012850, csav3_7g007120, csav3_6g044910, csav3_6g046470, csav3_7g025290, csav3_5g008670, csav3_1g031470, csav3_6g001530, csav3_6g052960, csav3_5g023430, csav3_2g035740, csav3_5g003980, csav3_7g035170, csav3_6g044900, csav3_5g008720, csav3_7g003180, csav3_6g032390, csav3_7g035110, csav3_6g035560, csav3_7g006660,
csav3_4g023980, csav3_6g044870, csav3_7g034310, csav3_7g006650, csav3_4g026150, csav3_2g007980, csav3_7g035060, csav3_3g036300, csav3_1g020800, csav3_1g008370, csav3_ung233320, csav3_5g000170, csav3_5g020180, csav3_1g045430, csav3_ung024150, csav3_3g049440, csav3_4g004970, csav3_6g016890, csav3_6g001040, csav3_4g003580, csav3_3g019550, csav3_2g025220, csav3_7g001400, csav3_1g007270, csav3_4g003470,
csav3_7g006280, csav3_2g035790, csav3_1g016970, csav3_1g006850, csav3_5g031640, csav3_2g001800, csav3_6g032380, csav3_1g004890, csav3_6g044890, csav3_7g018430, csav3_7g005990, csav3_1g031450, csav3_6g046500, csav3_6g007590, csav3_1g044840, csav3_5g027920, csav3_1g006680, csav3_5g034490, csav3_6g037560, csav3_5g012630, csav3_1g017280, csav3_1g035800, csav3_6g014860, csav3_1g031220, csav3_1g034660,
csav3_6g015960, csav3_3g039680, csav3_1g009380, csav3_7g003200, csav3_3g036360, csav3_5g029160, csav3_1g011020, csav3_3g043470, csav3_6g044880, csav3_6g037520, csav3_3g044180, csav3_3g030220, csav3_5g034550, csav3_6g009290, csav3_7g003190, csav3_1g033870, csav3_7g035180, csav3_1g033850, csav3_4g030130, csav3_7g035190, csav3_5g030600, csav3_3g008220, csav3_2g025200, csav3_7g006260, csav3_1g020820,
csav3_4g004560, csav3_6g038030, csav3_3g038320, csav3_4g003650, csav3_6g032370, csav3_3g048090, csav3_7g035140, csav3_3g044190, csav3_5g008710, csav3_7g030010, csav3_4g032220, csav3_6g046540, csav3_5g030590, csav3_3g045460, csav3_1g032110, csav3_1g000840, csav3_7g003920, csav3_ung174360, csav3_5g004850, csav3_3g004010, csav3_6g031170, csav3_4g032430, csav3_4g024030, csav3_7g003260, csav3_6g051060,
csav3_1g012130, csav3_1g033890, csav3_3g044160, csav3_1g035790, csav3_4g000580, csav3_3g000680, csav3_7g035090, csav3_6g007770, csav3_3g015810, csav3_2g028970, csav3_1g035780, csav3_1g042410, csav3_1g001620, csav3_7g006270, csav3_5g015380, csav3_ung234390, csav3_6g036220, csav3_5g038480, csav3_6g039470, csav3_7g005770, csav3_6g000150, csav3_2g028990, csav3_5g011260, csav3_4g032480, csav3_4g023950,
csav3_6g002500, csav3_6g040170, csav3_3g001510, csav3_4g031700, csav3_4g012190, csav3_3g030750, csav3_4g012180, csav3_7g008190, csav3_3g009750, csav3_4g032530, csav3_1g031430, csav3_2g034540, csav3_4g029570, csav3_7g035150, csav3_ung234400, csav3_7g035130, csav3_3g047570, csav3_7g035200, csav3_1g042420, csav3_6g045990, csav3_6g040330, csav3_3g036280, csav3_ung223630, csav3_2g026260, csav3_1g031420,
csav3_2g004210, csav3_6g046490, csav3_4g025670, csav3_6g047500, csav3_2g035800

Enzyme classification > EC_3 hydrolases (188):
csav3_3g015790, csav3_6g000090, csav3_1g042560, csav3_2g036370, csav3_3g043060, csav3_1g007040, csav3_5g023790, csav3_3g042590, csav3_3g040830, csav3_1g042160, csav3_1g002650, csav3_7g006840, csav3_3g030000, csav3_7g026770, csav3_4g004500, csav3_1g028630, csav3_1g043300, csav3_1g041240, csav3_3g039110, csav3_4g035150, csav3_7g032560, csav3_5g001070, csav3_3g030250, csav3_1g040930, csav3_3g014940,
csav3_7g002090, csav3_2g002990, csav3_7g030290, csav3_1g046750, csav3_3g004850, csav3_3g011290, csav3_3g010960, csav3_2g017300, csav3_1g042500, csav3_1g042470, csav3_3g043320, csav3_3g017650, csav3_4g004140, csav3_1g045410, csav3_7g003040, csav3_4g003230, csav3_1g040920, csav3_1g040970, csav3_1g030360, csav3_7g029560, csav3_5g031490, csav3_5g012460, csav3_4g028600, csav3_1g044820, csav3_1g043310,
csav3_ung186450, csav3_3g009500, csav3_2g019390, csav3_6g014260, csav3_1g044830, csav3_4g035170, csav3_7g027120, csav3_3g022670, csav3_1g014450, csav3_1g038970, csav3_3g040580, csav3_3g004500, csav3_4g035180, csav3_4g004870, csav3_4g007170, csav3_4g005400, csav3_7g031390, csav3_5g025080, csav3_3g000980, csav3_1g040880, csav3_6g010020, csav3_1g040960, csav3_2g002690, csav3_1g044460, csav3_5g025300,
csav3_2g014660, csav3_1g043020, csav3_6g039890, csav3_1g001680, csav3_1g040910, csav3_4g013370, csav3_5g000260, csav3_6g039220, csav3_1g036000, csav3_3g036990, csav3_3g048550, csav3_7g002830, csav3_4g037050, csav3_3g031630, csav3_3g039300, csav3_6g015920, csav3_2g003450, csav3_1g042530, csav3_7g019950, csav3_3g008750, csav3_5g024460, csav3_5g031470, csav3_3g006470, csav3_2g004510, csav3_6g033580,
csav3_6g051760, csav3_5g013850, csav3_1g032410, csav3_7g002800, csav3_5g024900, csav3_ung086690, csav3_6g032510, csav3_6g014480, csav3_3g000810, csav3_2g016670, csav3_1g039930, csav3_1g040950, csav3_1g046210, csav3_1g042480, csav3_1g035980, csav3_1g042540, csav3_5g001420, csav3_6g037720, csav3_4g003340, csav3_6g042220, csav3_1g043030, csav3_2g002480, csav3_2g002840, csav3_2g002430, csav3_1g044780,
csav3_2g013240, csav3_5g010970, csav3_1g004550, csav3_3g010970, csav3_7g002780, csav3_3g045050, csav3_6g043040, csav3_5g008010, csav3_4g027510, csav3_1g042490, csav3_2g024660, csav3_6g036040, csav3_6g047280, csav3_3g046790, csav3_2g025050, csav3_6g039260, csav3_5g037890, csav3_1g015360, csav3_3g014910, csav3_1g011350, csav3_7g002770, csav3_1g045400, csav3_7g027510, csav3_1g040890, csav3_1g040900,
csav3_3g010980, csav3_1g028640, csav3_3g039480, csav3_5g002080, csav3_1g008670, csav3_1g028650, csav3_1g008920, csav3_4g001600, csav3_1g037780, csav3_5g024450, csav3_5g028190, csav3_3g043070, csav3_ung233340, csav3_4g003330, csav3_4g003130, csav3_5g035070, csav3_5g008860, csav3_3g030100, csav3_5g032060, csav3_3g009110, csav3_1g044880, csav3_1g036010, csav3_5g039310, csav3_2g034800, csav3_1g040940,
csav3_1g034270, csav3_3g011970, csav3_7g002760, csav3_4g001500, csav3_2g015240, csav3_1g014850, csav3_4g000730, csav3_4g003250, csav3_3g030180, csav3_1g044130, csav3_4g035160, csav3_5g025070, csav3_2g016560

Enzyme classification > EC_4 lyases (22):
csav3_3g016420, csav3_3g005750, csav3_1g011430, csav3_2g001110, csav3_1g040170, csav3_1g010980, csav3_5g003570, csav3_5g020010, csav3_4g024600, csav3_2g017860, csav3_3g016000, csav3_3g003660, csav3_1g004560, csav3_ung210440, csav3_6g018420, csav3_6g040390, csav3_3g040320, csav3_3g040310, csav3_3g000390, csav3_6g051460, csav3_2g017900, csav3_1g011440

Enzyme classification > EC_5 isomerases (7):
csav3_2g003530, csav3_2g008080, csav3_2g010590, csav3_4g003700, csav3_4g013550, csav3_7g022770, csav3_7g030050

Enzyme classification > EC_6 ligases (5):
- csav3_1g001100
- csav3_2g014350
- csav3_3g026550
- csav3_4g006560
- csav3_5g002040

Identifier: 50
Child terms with annotated genes: Enzyme classification > EC_1 oxidoreductases (343); Enzyme classification > EC_2 transferases (330); Enzyme classification > EC_3 hydrolases (188); Enzyme classification > EC_4 lyases (22); Enzyme classification > EC_5 isomerases (7); Enzyme classification > EC_6 ligases (5)
